Pentose phosphate pathway - Pectobacterium brasiliense
KEGG pathway pbra00030
Organism: Pectobacterium brasiliense (Prokaryotes > Bacteria > Enterobacteria > Pectobacterium)
The steps and any description are KEGG's general ones. This genome's genes are matched to them by orthology.
Class: Metabolism > Carbohydrate metabolism

Pentose phosphate pathway (Pentose phosphate cycle) (module M00004, complete in this genome):
Step 1: beta-D-Glucose 6-phosphate => D-Glucono-1,5-lactone 6-phosphate. beta-D-Glucose 6-phosphate + NADP+ <=> D-Glucono-1,5-lactone 6-phosphate + NADPH + H+ (R02736, EC 1.1.1.363, 1.1.1.49). Catalysed by glucose-6-phosphate 1-dehydrogenase: B5S52_12505. Alternatively: beta-D-Glucose 6-phosphate + NAD+ <=> D-Glucono-1,5-lactone 6-phosphate + NADH + H+ (R10907, EC 1.1.1.363). Catalysed by glucose-6-phosphate 1-dehydrogenase: B5S52_12505.
Step 2: D-Glucono-1,5-lactone 6-phosphate => 6-Phospho-D-gluconate. D-Glucono-1,5-lactone 6-phosphate + H2O <=> 6-Phospho-D-gluconate (R02035, EC 3.1.1.31). Catalysed by 6-phosphogluconolactonase: B5S52_05085, B5S52_15110.
Step 3: 6-Phospho-D-gluconate => D-Ribulose 5-phosphate. 6-Phospho-D-gluconate + NADP+ <=> D-Ribulose 5-phosphate + CO2 + NADPH + H+ (R01528, EC 1.1.1.44). Catalysed by 6-phosphogluconate dehydrogenase: B5S52_14925. Alternatively: 6-Phospho-D-gluconate + NAD+ <=> D-Ribulose 5-phosphate + CO2 + NADH + H+ (R10221, EC 1.1.1.343). Catalysed by 6-phosphogluconate dehydrogenase: B5S52_14925.
Step 4: D-Ribulose 5-phosphate <=> D-Xylulose 5-phosphate (R01529, EC 5.1.3.1). Catalysed by ribulose-phosphate 3-epimerase: B5S52_01805.
Step 5: From the product of step 3: D-Ribulose 5-phosphate <=> D-Ribose 5-phosphate. D-Ribose 5-phosphate <=> D-Ribulose 5-phosphate (R01056, EC 5.3.1.6). Catalysed by ribose 5-phosphate isomerase A: B5S52_03060; ribose 5-phosphate isomerase B: B5S52_17830.
Step 6: D-Ribose 5-phosphate + D-Xylulose 5-phosphate <=> Sedoheptulose 7-phosphate + D-Glyceraldehyde 3-phosphate. Sedoheptulose 7-phosphate + D-Glyceraldehyde 3-phosphate <=> D-Ribose 5-phosphate + D-Xylulose 5-phosphate (R01641, EC 2.2.1.1). Catalysed by transketolase: B5S52_03020, B5S52_09960, B5S52_09965, B5S52_17840.
Step 7: Sedoheptulose 7-phosphate + D-Glyceraldehyde 3-phosphate <=> D-Erythrose 4-phosphate + D-Fructose 6-phosphate (R08575, EC 2.2.1.2). Catalysed by transaldolase: B5S52_03155, B5S52_17835.
Step 8: D-Erythrose 4-phosphate + D-Xylulose 5-phosphate <=> D-Fructose 6-phosphate + D-Glyceraldehyde 3-phosphate. D-Fructose 6-phosphate + D-Glyceraldehyde 3-phosphate <=> D-Erythrose 4-phosphate + D-Xylulose 5-phosphate (R01067, EC 2.2.1.1). Catalysed by transketolase: B5S52_03020, B5S52_09960, B5S52_09965, B5S52_17840.
Step 9: D-Fructose 6-phosphate <=> alpha-D-Glucose 6-phosphate. alpha-D-Glucose 6-phosphate <=> D-Fructose 6-phosphate (R13199, EC 5.3.1.9). Catalysed by glucose-6-phosphate isomerase: B5S52_02665.
Step 10: alpha-D-Glucose 6-phosphate <=> beta-D-Glucose 6-phosphate (R02739, EC 5.3.1.9). Catalysed by glucose-6-phosphate isomerase: B5S52_02665.

Formaldehyde assimilation, ribulose monophosphate pathway (module M00345, partly present):
Step 1: D-Ribulose 5-phosphate + Formaldehyde <=> D-arabino-Hex-3-ulose 6-phosphate. Reaction R05338. No gene is listed for this step.
Step 2: D-arabino-Hex-3-ulose 6-phosphate <=> D-Fructose 6-phosphate. Reaction R05339. No gene is listed for this step.
Step 3: D-Fructose 6-phosphate => D-Fructose 1,6-bisphosphate. ATP + D-Fructose 6-phosphate <=> ADP + D-Fructose 1,6-bisphosphate (R00756, EC 2.7.1.11). Catalysed by 6-phosphofructokinase 1: B5S52_00790, B5S52_11860.
Step 4: D-Fructose 1,6-bisphosphate <=> D-Glyceraldehyde 3-phosphate. D-Fructose 1,6-bisphosphate <=> Glycerone phosphate + D-Glyceraldehyde 3-phosphate (R01068, EC 4.1.2.13). Catalysed by fructose-bisphosphate aldolase, class II: B5S52_03035, B5S52_20140, B5S52_20145.

Further reactions:
* 2-Dehydro-3-deoxy-6-phospho-D-gluconate <=> D-Glyceraldehyde 3-phosphate + Pyruvate (R05605, EC 4.1.2.14). Catalysed by 2-dehydro-3-deoxyphosphogluconate aldolase / (4S)-4-hydroxy-2-oxoglutarate aldolase: B5S52_12500.
* D-Ribose 5-phosphate <=> 5-Phospho-alpha-D-ribose 1-diphosphate. ATP + D-Ribose 5-phosphate <=> AMP + 5-Phospho-alpha-D-ribose 1-diphosphate (R01049, EC 2.7.6.1). Catalysed by ribose-phosphate pyrophosphokinase: B5S52_11145.
* 2-Dehydro-3-deoxy-D-gluconate => 2-Dehydro-3-deoxy-6-phospho-D-gluconate. ATP + 2-Dehydro-3-deoxy-D-gluconate <=> ADP + 2-Dehydro-3-deoxy-6-phospho-D-gluconate (R01541, EC 2.7.1.45). Catalysed by 2-dehydro-3-deoxygluconokinase: B5S52_00500.
* D-Fructose 1,6-bisphosphate => D-Fructose 6-phosphate. D-Fructose 1,6-bisphosphate + H2O <=> D-Fructose 6-phosphate + Orthophosphate (R00762, EC 3.1.3.11). Catalysed by fructose-1,6-bisphosphatase II: B5S52_00825; fructose-1,6-bisphosphatase I: B5S52_02960.
* alpha-D-Glucose 6-phosphate <=> beta-D-Fructose 6-phosphate (R02740, EC 5.3.1.9). Catalysed by glucose-6-phosphate isomerase: B5S52_02665.
* D-Gluconic acid => 6-Phospho-D-gluconate. ATP + D-Gluconic acid <=> ADP + 6-Phospho-D-gluconate (R01737, EC 2.7.1.12). Catalysed by gluconokinase: idnK (B5S52_01430).
* D-Gluconic acid <=> 2-Keto-D-gluconic acid. D-Gluconic acid + NADP+ <=> 2-Keto-D-gluconic acid + NADPH + H+ (R01739, EC 1.1.1.215). Catalysed by glyoxylate/hydroxypyruvate/2-ketogluconate reductase: B5S52_21570.
* D-Ribose <=> D-Ribose 5-phosphate. ATP + D-Ribose <=> ADP + D-Ribose 5-phosphate (R01051, EC 2.7.1.15). Catalysed by ribokinase: B5S52_21955.
* alpha-D-Ribose 1-phosphate <=> D-Ribose 5-phosphate (R01057, EC 5.4.2.2, 5.4.2.7). Catalysed by phosphoglucomutase: B5S52_15475; phosphopentomutase: B5S52_18595.
* 2-Deoxy-D-ribose 1-phosphate <=> 2-Deoxy-D-ribose 5-phosphate (R02749, EC 5.4.2.7). Catalysed by phosphopentomutase: B5S52_18595.
* 2-Deoxy-D-ribose 5-phosphate <=> D-Glyceraldehyde 3-phosphate. 2-Deoxy-D-ribose 5-phosphate <=> D-Glyceraldehyde 3-phosphate + Acetaldehyde (R01066, EC 4.1.2.4). Catalysed by deoxyribose-phosphate aldolase: B5S52_13285, B5S52_18605.
* Deoxyribose <=> 2-Deoxy-D-ribose 5-phosphate. 2-Deoxy-D-ribose 5-phosphate + ADP <=> Deoxyribose + ATP (R02750, EC 2.7.1.15). Catalysed by ribokinase: B5S52_21955.
* D-Ribose 1,5-bisphosphate => 5-Phospho-alpha-D-ribose 1-diphosphate. D-Ribose 1,5-bisphosphate + ATP <=> 5-Phospho-alpha-D-ribose 1-diphosphate + ADP (R06836, EC 2.7.4.23). Catalysed by ribose 1,5-bisphosphokinase: B5S52_19280.

Modules complete in this genome:
* Glucuronate degradation, glucuronate => pyruvate + glyceraldehyde-3P (M00061)
* Pentose phosphate pathway (Pentose phosphate cycle) (M00004)
* PRPP biosynthesis, ribose-5P => PRPP (M00005)
* Pentose phosphate pathway, oxidative phase, glucose-6P => ribulose-5P (M00006)
* Pentose phosphate pathway, non-oxidative phase, fructose-6P => ribose-5P (M00007)
* Galacturonate degradation, bacteria, galacturonate => pyruvate + glyceraldehyde-3P (M00631)
